Pathway: Cyanoamino acid metabolism - Wielerella bovis
KEGG pathway wbo00460
Organism: Wielerella bovis (Prokaryotes > Bacteria > Betaproteobacteria > Wielerella)
Derived from the reference map by orthology, which does not show that the pathway is active here.
Class: Metabolism > Metabolism of other amino acids

[Reactions]
  L-Asparagine => L-Aspartate. L-Asparagine + H2O <=> L-Aspartate + Ammonia (R00485, EC 3.5.1.1). Catalysed by L-asparaginase: MIS45_07070.
  Glycine <=> L-Serine. 5,10-Methylenetetrahydrofolate + Glycine + H2O <=> Tetrahydrofolate + L-Serine (R00945, EC 2.1.2.1). Catalysed by glycine hydroxymethyltransferase: MIS45_03780.
